Organism: Rhodovulum euryhalinum. Proteins placed by automatic annotation (unreviewed entries).

Sub-pathway: IMP from hypoxanthine
Step 1 of 1: hypoxanthine phosphoribosyltransferase (EC 2.4.2.8). Genes: EV655_107194 (A0A4R2KML3)
  IMP + diphosphate = hypoxanthine + 5-phospho-alpha-D-ribose 1-diphosphate [RHEA:17973]
  GMP + diphosphate = guanine + 5-phospho-alpha-D-ribose 1-diphosphate [RHEA:25424]

Pathway: IMP biosynthesis via salvage pathway (purine metabolism) in Rhodovulum euryhalinum.
